Starch and sucrose metabolism - Aliisedimentitalea scapharcae
KEGG pathway asca00500
Organism: Aliisedimentitalea scapharcae (Prokaryotes > Bacteria > Alphaproteobacteria > Aliisedimentitalea)
Derived from the reference map by orthology, which does not show that the pathway is active here.
Class: Metabolism > Carbohydrate metabolism

Reactions:
D-Glucose 1-phosphate => UDP-glucose. UTP + D-Glucose 1-phosphate <=> Diphosphate + UDP-glucose (R00289, EC 2.7.7.9). Catalysed by UTP--glucose-1-phosphate uridylyltransferase: galU (QEZ52_01625).
D-Glucose 1-phosphate <=> D-Glucose 6-phosphate (R08639, EC 5.4.2.2). Catalysed by phosphomannomutase / phosphoglucomutase: QEZ52_08545.
D-Glucose 1-phosphate => CDP-glucose. CTP + D-Glucose 1-phosphate <=> Diphosphate + CDP-glucose (R00956, EC 2.7.7.33). Catalysed by glucose-1-phosphate cytidylyltransferase: rfbF (QEZ52_11450).
D-Glucose => D-Glucose 6-phosphate. ATP + D-Glucose <=> ADP + D-Glucose 6-phosphate (R00299, EC 2.7.1.2). Catalysed by glucokinase: QEZ52_09695.
D-Glucose 6-phosphate <=> D-Fructose 6-phosphate (R00771, EC 5.3.1.9). Catalysed by glucose-6-phosphate isomerase: pgi (QEZ52_12260).
D-Fructose => D-Fructose 6-phosphate. ATP + D-Fructose <=> ADP + D-Fructose 6-phosphate (R00760, EC 2.7.1.4). Catalysed by fructokinase: QEZ52_07415.

Other genes on the map:
QEZ52_04130
